Organism: Streptomyces diastatochromogenes. Proteins placed by automatic annotation (unreviewed entries).

Sub-pathway: CO(2) and NH(3) from urea (urease route)
Step 1 of 1: urease (EC 3.5.1.5). Genes: ureA (BEK98_37650, A0A233S1G1), ureC (BEK98_37660, A0A233S1H8), ureB (BEK98_37655, A0A233S1L7), ureAB (BEK98_33195, A0A233S501), ureC (BEK98_33190, A0A233S5C5)
  urea + 2 H2O + H(+) = hydrogencarbonate + 2 NH4(+) [RHEA:20557]

Pathway: urea degradation (nitrogen metabolism) in Streptomyces diastatochromogenes.
